A KEGG organism pathway
Organism: Phytophthora infestans (Eukaryotes > Protists > Stramenopiles > Oomycetes)
Derived from the reference map by orthology, which does not show that the pathway is active here.

Reactions
* 3-Hydroxyanthranilate => Cinnavalininate. 2 3-Hydroxyanthranilate + 4 Oxygen <=> Cinnavalininate + 2 Superoxide + 2 Hydrogen peroxide + 2 H+ (R02670, EC 1.11.1.6). Catalysed by catalase: PITG_15248, PITG_15292.
* Indole-3-acetaldehyde => Indole-3-acetate. Indole-3-acetaldehyde + NAD+ + H2O <=> Indole-3-acetate + NADH + H+ (R02678, EC 1.2.1.3). Catalysed by aldehyde dehydrogenase (NAD+): PITG_01253, PITG_10940, PITG_11229, PITG_11605, PITG_18012; aldehyde dehydrogenase family 7 member A1: PITG_05462.
* L-Kynurenine => 4-(2-Aminophenyl)-2,4-dioxobutanoate. L-Kynurenine + 2-Oxoglutarate <=> 4-(2-Aminophenyl)-2,4-dioxobutanoate + L-Glutamate (R01956, EC 2.6.1.7). Catalysed by kynurenine---oxoglutarate transaminase / cysteine-S-conjugate beta-lyase / glutamine---phenylpyruvate transaminase: PITG_03678, PITG_10590.
* 3-Hydroxy-L-kynurenine => 4-(2-Amino-3-hydroxyphenyl)-2,4-dioxobutanoate. 3-Hydroxy-L-kynurenine + 2-Oxoglutarate <=> 4-(2-Amino-3-hydroxyphenyl)-2,4-dioxobutanoate + L-Glutamate (R04171, EC 2.6.1.7). Catalysed by kynurenine---oxoglutarate transaminase / cysteine-S-conjugate beta-lyase / glutamine---phenylpyruvate transaminase: PITG_03678, PITG_10590.
* 2-Oxoadipate => Glutaryl-CoA. 2-Oxoadipate + CoA + NAD+ <=> Glutaryl-CoA + CO2 + NADH + H+ (R01933, EC 1.2.1.-). Catalysed by dihydrolipoyl dehydrogenase: PITG_15359, PITG_18935; 2-oxoglutarate dehydrogenase E2 component (dihydrolipoamide succinyltransferase): PITG_15705, PITG_22743; 2-oxoadipate dehydrogenase E1 component: PITG_00553, PITG_21517.
* Glutaryl-CoA => Crotonoyl-CoA. Glutaryl-CoA + Electron-transferring flavoprotein <=> Crotonoyl-CoA + Reduced electron-transferring flavoprotein + CO2 (R02488, EC 1.3.8.6). Catalysed by glutaryl-CoA dehydrogenase: PITG_22928.
* Crotonoyl-CoA => (S)-3-Hydroxybutanoyl-CoA. (S)-3-Hydroxybutanoyl-CoA <=> Crotonoyl-CoA + H2O (R03026, EC 4.2.1.17). Catalysed by enoyl-CoA hydratase: PITG_17406; enoyl-CoA hydratase / long-chain 3-hydroxyacyl-CoA dehydrogenase: PITG_06693.
* (S)-3-Hydroxybutanoyl-CoA => Acetoacetyl-CoA. (S)-3-Hydroxybutanoyl-CoA + NAD+ <=> Acetoacetyl-CoA + NADH + H+ (R01975, EC 1.1.1.35). Catalysed by 3-hydroxyacyl-CoA dehydrogenase: PITG_08061.
* Acetoacetyl-CoA => Acetyl-CoA. 2 Acetyl-CoA <=> CoA + Acetoacetyl-CoA (R00238, EC 2.3.1.9). Catalysed by acetyl-CoA C-acetyltransferase: PITG_01783.
* 5-Hydroxyindoleacetaldehyde => 5-Hydroxyindoleacetate. 5-Hydroxyindoleacetaldehyde + NAD+ + H2O <=> 5-Hydroxyindoleacetate + H+ + NADH (R04903, EC 1.2.1.3). Catalysed by aldehyde dehydrogenase (NAD+): PITG_01253, PITG_10940, PITG_11229, PITG_11605, PITG_18012; aldehyde dehydrogenase family 7 member A1: PITG_05462.

This pathway is Tryptophan metabolism - Phytophthora infestans.
KEGG pathway pif00380
Class: Metabolism > Amino acid metabolism
